Protein homeostasis > ubiquitin-proteasome system > membrane-associated protein degradation > CDC48-NPL4-UFD1 chaperone complex
Oryza sativa ssp. japonica, MapMan bin assignment (PLAZA 5.0)

Identifier: 19.2.4.1
Parent bin: Protein homeostasis > ubiquitin-proteasome system > membrane-associated protein degradation
Child terms with annotated genes: Protein homeostasis > ubiquitin-proteasome system > membrane-associated protein degradation > CDC48-NPL4-UFD1 chaperone complex > platform ATPase component CDC48 (6); Protein homeostasis > ubiquitin-proteasome system > membrane-associated protein degradation > CDC48-NPL4-UFD1 chaperone complex > component UFD1 (3); Protein homeostasis > ubiquitin-proteasome system > membrane-associated protein degradation > CDC48-NPL4-UFD1 chaperone complex > component NPL4 (1)

Protein homeostasis > ubiquitin-proteasome system > membrane-associated protein degradation > CDC48-NPL4-UFD1 chaperone complex > platform ATPase component CDC48 (6):
LOC4339880 LOC4331645 Os05g0376200 LOC4336296 LOC4348731 LOC4345563

Protein homeostasis > ubiquitin-proteasome system > membrane-associated protein degradation > CDC48-NPL4-UFD1 chaperone complex > component UFD1 (3):
LOC107276927, LOC4328514, LOC4336742

Protein homeostasis > ubiquitin-proteasome system > membrane-associated protein degradation > CDC48-NPL4-UFD1 chaperone complex > component NPL4 (1):
LOC4325451
